Ether lipid metabolism - Sphingopyxis granuli
KEGG pathway sgi00565
Organism: Sphingopyxis granuli (Prokaryotes > Bacteria > Alphaproteobacteria > Sphingopyxis)
Derived from the reference map by orthology, which does not show that the pathway is active here.
Class: Metabolism > Lipid metabolism

Reactions
O-1-Alk-1-enyl-2-acyl-sn-glycero-3-phosphoethanolamine => 1-(1-Alkenyl)-sn-glycero-3-phosphoethanolamine. O-1-Alk-1-enyl-2-acyl-sn-glycero-3-phosphoethanolamine + H2O <=> 1-(1-Alkenyl)-sn-glycero-3-phosphoethanolamine + Carboxylate (R07379, EC 3.1.1.4). Catalysed by phospholipase A1/A2: SGRAN_0649, SGRAN_0691; TAG lipase / steryl ester hydrolase / phospholipase A2 / LPA acyltransferase: SGRAN_3539.
1-Radyl-2-acyl-sn-glycero-3-phosphocholine => 1-Organyl-2-lyso-sn-glycero-3-phosphocholine. 1-Radyl-2-acyl-sn-glycero-3-phosphocholine + H2O <=> 1-Organyl-2-lyso-sn-glycero-3-phosphocholine + Carboxylate (R07387, EC 3.1.1.4). Catalysed by phospholipase A1/A2: SGRAN_0649, SGRAN_0691; TAG lipase / steryl ester hydrolase / phospholipase A2 / LPA acyltransferase: SGRAN_3539.
